D-Glutamine and D-glutamate metabolism in Arcobacter thermotolerans D2610
Subsystem of 1032071.3 (emmamglass/PATHGENN), a genome-scale metabolic model of Arcobacter thermotolerans D2610. It holds 4 reactions and 4 genes.
The model file names no subsystems; reactions are grouped by the subsystem or pathway that their identifiers have in BiGG, VMH, KEGG or MetaCyc, so a group may be only a fragment of its pathway.
Identifiers like acre:ACRYA_1682 are KEGG genes, often of other species, which seem to stand in for this genome's matching genes.

1. Glutamate Racemase (rxn00193_c), EC 5.1.1.3
   L-Glutamate <=> D-Glutamate  (cytosol)
   Genes: acre:ACRYA_1682

2. UDP-N-acetylmuramoyl-L-alanine:D-glutamate ligase(ADP-forming) (rxn02008_c), EC 6.3.2.9
   UDP-N-acetylmuramoyl-L-alanine + ATP + D-Glutamate => UDP-N-acetylmuramoyl-L-alanyl-D-glutamate + ADP + Phosphate + H+  (cytosol)
   Genes: acre:ACRYA_0428

3. D-Glutamine amidohydrolase (rxn01153_c), EC 3.5.1.2, 3.5.1.35, 3.5.1.38
   D-Glutamine + H2O => NH3 + D-Glutamate  (cytosol)
   Genes: hht:F506_08165

4. UDP-N-acetylmuramate:L-alanine ligase (ADP-forming) (rxn02286_c), EC 6.3.2.8
   ATP + L-Alanine + UDP-MurNAc => ADP + Phosphate + H+ + UDP-N-acetylmuramoyl-L-alanine  (cytosol)
   Genes: acre:ACRYA_0186

Genes: acre:ACRYA_1682, hht:F506_08165, acre:ACRYA_0428, acre:ACRYA_0186